Aminoacyl-tRNA synthetases in Gudongella oleilytica W6

Genome GCF_004101785.1 (Tissierellia); 23 of 26 orthologous groups present.

- AlaS, Alanyl-tRNA synthetase (COG0013; EC 6.1.1.7): EC328_RS06130 (WP_128425978.1, 879 aa)
  tRNA(Ala) + L-alanine + ATP = L-alanyl-tRNA(Ala) + AMP + diphosphate
- AsnS, Aspartyl/asparaginyl-tRNA synthetase (COG0017; EC 6.1.1.22): EC328_RS06165 (WP_128425985.1, 462 aa)
  tRNA(Asn) + L-asparagine + ATP = L-asparaginyl-tRNA(Asn) + AMP + diphosphate + H(+)
- ArgS, Arginyl-tRNA synthetase (COG0018; EC 6.1.1.19): EC328_RS07000 (WP_128426110.1, 566 aa)
  tRNA(Arg) + L-arginine + ATP = L-arginyl-tRNA(Arg) + AMP + diphosphate
- AspS, Aspartyl-tRNA synthetase (COG0173; EC 6.1.1.12): EC328_RS05230 (WP_128425810.1, 594 aa)
  tRNA(Asp) + L-aspartate + ATP = L-aspartyl-tRNA(Asp) + AMP + diphosphate
- CysS, Cysteinyl-tRNA synthetase (COG0215; EC 6.1.1.16): EC328_RS08980 (WP_128426477.1, 464 aa)
  tRNA(Cys) + L-cysteine + ATP = L-cysteinyl-tRNA(Cys) + AMP + diphosphate
- GatA, Asp-tRNAAsn/Glu-tRNAGln amidotransferase A subunit or related amidase (COG0154; EC 6.3.5.7): EC328_RS02595 (WP_128425364.1, 479 aa)
  L-glutamyl-tRNA(Gln) + L-glutamine + ATP + H2O = L-glutaminyl-tRNA(Gln) + L-glutamate + ADP + phosphate + H(+)
- GatB, Asp-tRNAAsn/Glu-tRNAGln amidotransferase B subunit (COG0064): EC328_RS02600 (WP_128425365.1, 476 aa)
- GatC, Asp-tRNAAsn/Glu-tRNAGln amidotransferase C subunit (COG0721): EC328_RS02590 (WP_128425363.1, 94 aa)
- GlyS, Glycyl-tRNA synthetase beta subunit (COG0751; EC 6.1.1.14): EC328_RS06420 (WP_128426032.1, 692 aa)
  tRNA(Gly) + glycine + ATP = glycyl-tRNA(Gly) + AMP + diphosphate
- GlyQ, Glycyl-tRNA synthetase alpha subunit (COG0752; EC 6.1.1.14): EC328_RS06425 (WP_128426033.1, 295 aa)
  tRNA(Gly) + glycine + ATP = glycyl-tRNA(Gly) + AMP + diphosphate
- HisS, Histidyl-tRNA synthetase (COG0124; EC 6.1.1.21): EC328_RS07070 (WP_128426123.1, 439 aa)
  tRNA(His) + L-histidine + ATP = L-histidyl-tRNA(His) + AMP + diphosphate + H(+)
- IleS, Isoleucyl-tRNA synthetase (COG0060; EC 6.1.1.5): EC328_RS09160 (WP_128426508.1, 1033 aa)
  tRNA(Ile) + L-isoleucine + ATP = L-isoleucyl-tRNA(Ile) + AMP + diphosphate
- LeuS, Leucyl-tRNA synthetase (COG0495; EC 6.1.1.4): EC328_RS06160 (WP_128425984.1, 803 aa)
  tRNA(Leu) + L-leucine + ATP = L-leucyl-tRNA(Leu) + AMP + diphosphate
- LysU, Lysyl-tRNA synthetase (class II) (COG1190; EC 6.1.1.6): EC328_RS09225 (WP_128426517.1, 492 aa)
  tRNA(Lys) + L-lysine + ATP = L-lysyl-tRNA(Lys) + AMP + diphosphate
- MetG, Methionyl-tRNA synthetase (COG0143; EC 6.1.1.10): EC328_RS01470 (WP_276318551.1, 666 aa)
  tRNA(Met) + L-methionine + ATP = L-methionyl-tRNA(Met) + AMP + diphosphate
- PheS, Phenylalanyl-tRNA synthetase alpha subunit (COG0016; EC 6.1.1.20): EC328_RS07025 (WP_128426115.1, 340 aa)
  tRNA(Phe) + L-phenylalanine + ATP = L-phenylalanyl-tRNA(Phe) + AMP + diphosphate + H(+)
- PheT, Phenylalanyl-tRNA synthetase beta subunit (COG0072; EC 6.1.1.20): EC328_RS07020 (WP_128426114.1, 797 aa)
  tRNA(Phe) + L-phenylalanine + ATP = L-phenylalanyl-tRNA(Phe) + AMP + diphosphate + H(+)
- ProS, Prolyl-tRNA synthetase (COG0442; EC 6.1.1.15): EC328_RS08990 (WP_128426479.1, 574 aa)
  tRNA(Pro) + L-proline + ATP = L-prolyl-tRNA(Pro) + AMP + diphosphate
- SerS, Seryl-tRNA synthetase (COG0172; EC 6.1.1.11): EC328_RS00275 (WP_128424937.1, 422 aa)
  (1) tRNA(Ser) + L-serine + ATP = L-seryl-tRNA(Ser) + AMP + diphosphate + H(+). (2) tRNA(Sec) + L-serine + ATP = L-seryl-tRNA(Sec) + AMP + diphosphate + H(+)
- TrpS, Tryptophanyl-tRNA synthetase (COG0180; EC 6.1.1.2): EC328_RS07210 (WP_128426145.1, 331 aa)
  tRNA(Trp) + L-tryptophan + ATP = L-tryptophyl-tRNA(Trp) + AMP + diphosphate + H(+)
- TyrS, Tyrosyl-tRNA synthetase (COG0162; EC 6.1.1.1): EC328_RS09410 (WP_128426551.1, 407 aa)
  tRNA(Tyr) + L-tyrosine + ATP = L-tyrosyl-tRNA(Tyr) + AMP + diphosphate + H(+)
- ThrS, Threonyl-tRNA synthetase (COG0441; EC 6.1.1.3): EC328_RS04875 (WP_128425756.1, 550 aa), EC328_RS07065 (WP_128426122.1, 635 aa)
  tRNA(Thr) + L-threonine + ATP = L-threonyl-tRNA(Thr) + AMP + diphosphate + H(+)
- ValS, Valyl-tRNA synthetase (COG0525; EC 6.1.1.9): EC328_RS07125 (WP_128426130.1, 881 aa)
  tRNA(Val) + L-valine + ATP = L-valyl-tRNA(Val) + AMP + diphosphate
Not found in this genome: GRS1 (COG0423), LysS (COG1384), SepRS (COG2024)
